Protoheme biosynthesis in Mesobacillus persicus

Class: Porphyrin-containing compound metabolism. Proteins placed by automatic annotation (unreviewed entries).

Member: coproporphyrinogen III oxidase (coproporphyrin-forming) (EC 1.3.3.15). Genes: SAMN05192533_103331 (A0A1H7ZCH1)
  coproporphyrinogen III + 3 O2 = coproporphyrin III + 3 H2O2 [RHEA:43436]
Member: coproporphyrin ferrochelatase (EC 4.99.1.9). Genes: cpfC (SAMN05192533_109103, A0A1H8DZ90)
  Fe-coproporphyrin III + 2 H(+) = coproporphyrin III + Fe(2+) [RHEA:49572]
